FAD biosynthesis in Desulfurispira natronophila

Class: Cofactor biosynthesis. Proteins placed by automatic annotation (unreviewed entries).

Sub-pathway: FAD from FMN
Step 1 of 1: FAD synthase (EC 2.7.7.2); riboflavin kinase (EC 2.7.1.26). Genes: HNR37_001769 (A0A7W7Y5S9)
  FMN + ATP + H(+) = FAD + diphosphate [RHEA:17237]
  riboflavin + ATP = FMN + ADP + H(+) [RHEA:14357]
